# Protein modification > cysteine disulfide formation > apoplast

Organism: Eragrostis curvula
Source: MapMan bin assignment (PLAZA 5.0)

Protein modification > cysteine disulfide formation > apoplast > atypical quiescin sulfhydryl oxidase (QSOX) (2):
EJB05_36561, EJB05_55886

Identifier: 18.12.4
Parent bin: Protein modification > cysteine disulfide formation
Child terms with annotated genes: Protein modification > cysteine disulfide formation > apoplast > atypical quiescin sulfhydryl oxidase (QSOX) (2)
